Polypeptide chain elongation in Acidaminococcus fermentans DSM 20731

Class: Protein biosynthesis. Proteins placed by automatic annotation (unreviewed entries).

Other members. Genes: efp (Acfer_0902, D2RJN5)
